Organism: Allium sativum
Source: MapMan bin assignment (PLAZA 5.0)

Proton-translocating (15):
Asa1G00700, Asa1G03559, Asa2G06578, Asa2G07119, Asa4G00187, Asa4G00584, Asa4G03546, Asa5G04127, Asa6G00180, Asa6G00181, Asa6G04967, Asa6G05707, Asa6G05708, Asa7G04050, Asa8G04793

MapMan bin: Solute transport > primary active transport > P-type ATPase superfamily > P3 family
Identifier: 24.1.2.3
Parent bin: Solute transport > primary active transport > P-type ATPase superfamily
Child terms with annotated genes: Solute transport > primary active transport > P-type ATPase superfamily > P3 family > P3A-type proton-translocating ATPase (AHA) (15)
